Pathway: Pyruvate metabolism - Pseudomonas chlororaphis PA23
KEGG pathway pch00620
Organism: Pseudomonas chlororaphis PA23 (Prokaryotes > Bacteria > other Gammaproteobacteria > Pseudomonas)
Genes are placed on KEGG's reference pathway by orthology. The organism may not use every step.
Class: Metabolism > Carbohydrate metabolism

Pyruvate oxidation, pyruvate => acetyl-CoA (module M00307, complete in this genome):
1. Pyruvate + Thiamin diphosphate => 2-(alpha-Hydroxyethyl)thiamine diphosphate. Pyruvate + Thiamin diphosphate <=> 2-(alpha-Hydroxyethyl)thiamine diphosphate + CO2 (R00014, EC 1.2.4.1). Catalysed by pyruvate dehydrogenase E1 component subunit alpha: EY04_14770; pyruvate dehydrogenase E1 component subunit beta: EY04_14775; pyruvate dehydrogenase E1 component: aceE (EY04_01865).
2. 2-(alpha-Hydroxyethyl)thiamine diphosphate + Enzyme N6-(lipoyl)lysine <=> [Dihydrolipoyllysine-residue acetyltransferase] S-acetyldihydrolipoyllysine + Thiamin diphosphate (R03270, EC 1.2.4.1). Catalysed by pyruvate dehydrogenase E1 component subunit alpha: EY04_14770; pyruvate dehydrogenase E1 component subunit beta: EY04_14775; pyruvate dehydrogenase E1 component: aceE.
3. [Dihydrolipoyllysine-residue acetyltransferase] S-acetyldihydrolipoyllysine <=> Acetyl-CoA + Enzyme N6-(dihydrolipoyl)lysine. Acetyl-CoA + Enzyme N6-(dihydrolipoyl)lysine <=> CoA + [Dihydrolipoyllysine-residue acetyltransferase] S-acetyldihydrolipoyllysine (R02569, EC 2.3.1.12). Catalysed by pyruvate dehydrogenase E2 component (dihydrolipoyllysine-residue acetyltransferase): EY04_01860, EY04_14780.
- Alternative to steps 1-3: Pyruvate => Acetyl-CoA. Pyruvate + CoA + NAD+ <=> Acetyl-CoA + CO2 + NADH + H+ (R00209, EC 1.2.1.104). Catalysed by pyruvate dehydrogenase E1 component subunit alpha: EY04_14770; pyruvate dehydrogenase E1 component subunit beta: EY04_14775; pyruvate dehydrogenase E1 component: aceE; dihydrolipoyl dehydrogenase: EY04_08165, EY04_11455, EY04_29685; pyruvate dehydrogenase E2 component (dihydrolipoyllysine-residue acetyltransferase): EY04_01860, EY04_14780.
4. Enzyme N6-(dihydrolipoyl)lysine <=> Enzyme N6-(lipoyl)lysine. Enzyme N6-(dihydrolipoyl)lysine + NAD+ <=> Enzyme N6-(lipoyl)lysine + NADH + H+ (R07618, EC 1.8.1.4). Catalysed by dihydrolipoyl dehydrogenase: EY04_08165, EY04_11455, EY04_29685.

C4-dicarboxylic acid cycle, NADP - malic enzyme type (module M00172, partly present):
1. Phosphoenolpyruvate => Oxaloacetate. Orthophosphate + Oxaloacetate <=> H2O + Phosphoenolpyruvate + CO2 (R00345, EC 4.1.1.31). Catalysed by phosphoenolpyruvate carboxylase: EY04_05070.
2. Oxaloacetate <=> (S)-Malate. Reaction R00343. No gene is listed for this step.
3. (S)-Malate <=> Pyruvate + CO2. (S)-Malate + NADP+ <=> Pyruvate + CO2 + NADPH + H+ (R00216, EC 1.1.1.40). Catalysed by malate dehydrogenase (oxaloacetate-decarboxylating)(NADP+): EY04_01585.
4. Pyruvate <=> Phosphoenolpyruvate. Reaction R00206. No gene is listed for this step.

Further reactions:
- Acetyl-CoA <=> Acetyl phosphate. Acetyl-CoA + Orthophosphate <=> CoA + Acetyl phosphate (R00230, EC 2.3.1.8). Catalysed by phosphate acetyltransferase: EY04_04090.
- Pyruvate <=> Phosphoenolpyruvate. ATP + Pyruvate + H2O <=> AMP + Phosphoenolpyruvate + Orthophosphate (R00199, EC 2.7.9.2). Catalysed by pyruvate, water dikinase: EY04_08960.
- Phosphoenolpyruvate => Pyruvate. ATP + Pyruvate <=> ADP + Phosphoenolpyruvate (R00200, EC 2.7.1.40). Catalysed by pyruvate kinase: EY04_07990, EY04_24455.
- Acetate <=> Acetyl adenylate. ATP + Acetate <=> Diphosphate + Acetyl adenylate (R00316, EC 6.2.1.1). Catalysed by acetyl-CoA synthetase: EY04_14315, EY04_14765, EY04_22940, EY04_26760.
- Acetyl adenylate <=> Acetyl-CoA. Acetyl adenylate + CoA <=> AMP + Acetyl-CoA (R00236, EC 6.2.1.1). Catalysed by acetyl-CoA synthetase: EY04_14315, EY04_14765, EY04_22940, EY04_26760.
- Acetyl-CoA => Acetoacetyl-CoA. 2 Acetyl-CoA <=> CoA + Acetoacetyl-CoA (R00238, EC 2.3.1.9). Catalysed by acetyl-CoA C-acetyltransferase: EY04_02845, EY04_08800, EY04_10685, EY04_14325, EY04_16340, EY04_26770.
- Acetyl-CoA => (S)-Malate. (S)-Malate + CoA <=> Acetyl-CoA + H2O + Glyoxylate (R00472, EC 2.3.3.9). Catalysed by malate synthase: EY04_32090.
- Pyruvate => Oxaloacetate. ATP + Pyruvate + HCO3- <=> ADP + Orthophosphate + Oxaloacetate (R00344, EC 6.4.1.1). Catalysed by pyruvate carboxylase subunit A: EY04_29890; pyruvate carboxylase subunit B: EY04_29895.
- Oxaloacetate => Pyruvate. Oxaloacetate <=> Pyruvate + CO2 (R00217, EC 4.1.1.112). Catalysed by oxaloacetate decarboxylase: EY04_11210.
- Acetate <=> Acetyl-CoA. Succinyl-CoA + Acetate <=> Acetyl-CoA + Succinate (R10343, EC 2.8.3.18). Catalysed by succinyl-CoA:acetate CoA-transferase: EY04_28930.
- Acetyl-CoA => Malonyl-CoA. ATP + Acetyl-CoA + HCO3- <=> ADP + Orthophosphate + Malonyl-CoA (R00742, EC 6.4.1.2). Catalysed by acetyl-CoA carboxylase, biotin carboxylase subunit: EY04_02655, EY04_23090; acetyl-CoA carboxylase carboxyl transferase subunit alpha: EY04_05295; acetyl-CoA carboxylase carboxyl transferase subunit beta: EY04_09730; acetyl-CoA carboxylase biotin carboxyl carrier protein: EY04_02660, EY04_23095.
- Acetyl-CoA => alpha-Isopropylmalate. alpha-Isopropylmalate + CoA <=> Acetyl-CoA + 3-Methyl-2-oxobutanoic acid + H2O (R01213, EC 2.3.3.13). Catalysed by 2-isopropylmalate synthase: EY04_25180.
- (R)-Lactate => Pyruvate. (R)-Lactate + Acceptor <=> Pyruvate + Reduced acceptor (R00297, EC 1.1.99.6). Catalysed by D-lactate dehydrogenase: EY04_03415.
- (R)-Lactate <=> Pyruvate. (R)-Lactate + NAD+ <=> Pyruvate + NADH + H+ (R00704, EC 1.1.1.28). Catalysed by D-lactate dehydrogenase: EY04_22595.
- Oxaloacetate <=> Phosphoenolpyruvate. ATP + Oxaloacetate <=> ADP + Phosphoenolpyruvate + CO2 (R00341, EC 4.1.1.49). Catalysed by phosphoenolpyruvate carboxykinase (ATP): EY04_00850.
- Phosphoenolpyruvate => Pyruvate. Nucleoside triphosphate + Pyruvate <=> NDP + Phosphoenolpyruvate (R02320, EC 2.7.1.40). Catalysed by pyruvate kinase: EY04_07990, EY04_24455.
- (S)-Malate <=> Fumarate. (S)-Malate <=> Fumarate + H2O (R01082, EC 4.2.1.2). Catalysed by fumarate hydratase, class I: EY04_24475; fumarate hydratase, class II: aspA (EY04_03945), EY04_21960.
- (S)-Malate <=> Oxaloacetate. (S)-Malate + FAD <=> Oxaloacetate + FADH2 (R01257, EC 1.1.5.4). Catalysed by malate dehydrogenase (quinone): EY04_19345, EY04_26010.
- Ethanol <=> Acetaldehyde. Ethanol + NADP+ <=> Acetaldehyde + NADPH + H+ (R00746, EC 1.1.1.2). Catalysed by alcohol dehydrogenase (NADP+): EY04_08720, EY04_17925.
- Acetaldehyde <=> Acetate. Acetaldehyde + NAD+ + H2O <=> Acetate + NADH + H+ (R00710, EC 1.2.1.3). Catalysed by aldehyde dehydrogenase (NAD+): EY04_12280, EY04_15915; alcohol / (R,R)-butanediol / aldehyde dehydrogenase: EY04_14640.
- Acetaldehyde <=> Acetate. Acetaldehyde + NADP+ + H2O <=> Acetate + NADPH + H+ (R00711, EC 1.2.1.-). Catalysed by aldehyde dehydrogenase: EY04_28270.
- Ethanol <=> Acetaldehyde. Ethanol + NAD+ <=> Acetaldehyde + NADH + H+ (R00754, EC 1.1.1.1). Catalysed by S-(hydroxymethyl)glutathione dehydrogenase / alcohol dehydrogenase: EY04_05335; alcohol dehydrogenase, propanol-preferring: EY04_14670; alcohol dehydrogenase: EY04_06280; alcohol / (R,R)-butanediol / aldehyde dehydrogenase: EY04_14640.
- (R)-S-Lactoylglutathione => (R)-Lactate. (R)-S-Lactoylglutathione + H2O <=> Glutathione + (R)-Lactate (R01736, EC 3.1.2.6). Catalysed by hydroxyacylglutathione hydrolase: EY04_12990, EY04_25805.
- (R)-Lactaldehyde <=> Methylglyoxal. (R)-Lactaldehyde + NAD+ <=> Methylglyoxal + NADH + H+ (R02527, EC 1.1.1.79). Catalysed by glyoxylate/hydroxypyruvate reductase: EY04_15850, EY04_21000.
- (R)-S-Lactoylglutathione <=> Methylglyoxal. (R)-S-Lactoylglutathione <=> Glutathione + Methylglyoxal (R02530, EC 4.4.1.5). Catalysed by lactoylglutathione lyase: EY04_16855.

Other genes on the map:
- EY04_04370: bifunctional glyoxylate/hydroxypyruvate reductase B [K00090; EC 1.1.1.79, 1.1.1.81, 1.1.1.215]
- EY04_31115: hypothetical protein [K29029; EC 5.3.2.2]

Modules complete in this genome:
- Pyruvate oxidation, pyruvate => acetyl-CoA (M00307)
